# Propanoyl-CoA Degradation (SMP0479020, PW500895)

Organism: Campylobacter gracilis RM3268
Category: Metabolite Pathway / Metabolic
Propagated by homology from SMP0002069

## Description
The degradation of propanoyl-CoA starts with propanoyl-CoA undergoing a decarboxylase reaction by reacting with hydrogen carbonate and ATP resulting in the release of a phosphate, an ADP, a hydrogen ion and an S-methylmalonyl-CoA. This compound in turn reacts through an epimerase reaction resulting in the release of a R-methylmalonyl-CoA. This compound in turn can undergo a reversible reaction through a methylmalonyl-CoA mutase resulting in the release of a succinyl-CoA. This compound can be converted back to R-methylmalonyl-CoA through a methylmalonyl-CoA mutase. Methylmalonyl-CoA can then be converted into propanoyl-CoA through a methylmalonyl CoA decarboxylase . This compound in turn reacts with a succinate through a propionyl-CoA succinate CoA transferase resulting in the release of a propanoate and a succinyl-CoA.

## Proteins
Argininosuccinate lyase

## Genes in the diagram
CAMGR0001_0821, argH, CAMGR0001_0217

## Compounds and other labels in the diagram
Adenosine diphosphate; Adenosine triphosphate; Adenosylcobalamin; Carbon dioxide; Hydrogen carbonate; Hydrogen Ion; Phosphate; Propionic acid; Propionyl-CoA; R-Methylmalonyl-CoA; S-Methylmalonyl-CoA; Succinate; Succinic acid; Succinyl-CoA